# Vesicle trafficking > ER export trafficking > vesicle tethering > TRAPP-I tethering complex > component TRAPPC3/BET3

Organism: Allium sativum
Source: MapMan bin assignment (PLAZA 5.0)

Genes assigned to this bin (1):
- Asa7G00324

Identifier: 22.1.3.1.3
Parent bin: Vesicle trafficking > ER export trafficking > vesicle tethering > TRAPP-I tethering complex
